Organism: Caulobacter endophyticus. Proteins placed by automatic annotation (unreviewed entries).

Member: 3-hydroxyisobutyrate dehydrogenase (EC 1.1.1.31). Genes: mmsB (DDF67_23690, A0A2T9JEA1)
  3-hydroxy-2-methylpropanoate + NAD(+) = 2-methyl-3-oxopropanoate + NADH + H(+) [RHEA:17681]

Pathway: L-valine degradation (amino-acid degradation) in Caulobacter endophyticus.
